KCNA1
Organism: Homo sapiens
Evidence: text mining, prediction, high-throughput screens or automatic expansion of pathway diagrams; not curated as such by hand
Identifier: Q09470
Protein name: Potassium voltage-gated channel subfamily A member 1

Text-mined or predicted regulation:
1. NFYA (Nuclear transcription factor Y subunit alpha) induces transcription of KCNA1 [ExTRI; PMID 7592651, 8760361, 9442396]
2. NFYB (Nuclear transcription factor Y subunit beta) induces transcription of KCNA1 [ExTRI; PMID 7592651, 8760361, 9442396]
3. SPI1 (Transcription factor PU.1) induces transcription of KCNA1 [ExTRI; PMID 7592651, 9442396]
4. E2F4 (Transcription factor E2F4) regulates transcription of KCNA1 [HTRIdb, PAZAR, DoRothEA confidence D; PMID 17531812]
5. YBX1 (Y-box-binding protein 1) induces transcription of KCNA1 [ExTRI; PMID 9442396]
6. YBX3 (Y-box-binding protein 3) induces transcription of KCNA1 [ExTRI; PMID 9442396]
7. Transcription factors without a cited paper, each regulates transcription of KCNA1: CTCF, EGR1, FOXP1, TAL1 [PAZAR, DoRothEA confidence D]; SUZ12 [ENCODE-proximal]